Butanoate metabolism - Epilithonimonas vandammei
KEGG pathway eva00650
Organism: Epilithonimonas vandammei (Prokaryotes > Bacteria > Bacteroidota > Epilithonimonas)
Projected from a reference pathway through KEGG orthologs, so not all of it need apply to this organism.
Only part of this genome's gene assignments is listed here.
Class: Metabolism > Carbohydrate metabolism

Reactions:
- Succinate <=> Fumarate. Quinone + Succinate <=> Hydroquinone + Fumarate (R02164, EC 1.3.5.1). Catalysed by succinate dehydrogenase flavoprotein subunit: EIB75_13805.
- Pyruvate => (S)-2-Acetolactate. (S)-2-Acetolactate + CO2 <=> 2 Pyruvate (R00226, EC 2.2.1.6). Catalysed by acetolactate synthase I/II/III large subunit: ilvB (EIB75_04170); acetolactate synthase I/III small subunit: ilvN (EIB75_04175).
- Crotonoyl-CoA => Butanoyl-CoA. Butanoyl-CoA + NAD+ <=> Crotonoyl-CoA + NADH + H+ (R01171, EC 1.3.1.44). Catalysed by enoyl-[acyl-carrier protein] reductase / trans-2-enoyl-CoA reductase (NAD+): EIB75_14310.
- (S)-3-Hydroxybutanoyl-CoA <=> Acetoacetyl-CoA. (S)-3-Hydroxybutanoyl-CoA + NADP+ <=> Acetoacetyl-CoA + NADPH + H+ (R01976, EC 1.1.1.157). Catalysed by 3-hydroxybutyryl-CoA dehydrogenase: EIB75_12645, EIB75_15030.
